One subsystem of EMBL GEMs Fulvimarina manganoxydans CGMCC 1 10972, a genome-scale metabolic model of Fulvimarina manganoxydans CGMCC 1 10972: 51 reactions and 25 genes.
The model file names no subsystems; reactions are grouped by the subsystem or pathway that their identifiers have in BiGG, VMH, KEGG or MetaCyc, so a group may be only a fragment of its pathway.

1. Acyl-CoA dehydrogenase (butanoyl-CoA), EC 1.3.99.3
   Butanoyl-CoA + FAD <-> Crotonoyl-CoA + FADH2  (cytosol)
   Genes: WP_084408191.1 or WP_084410402.1

2. 3-hydroxyacyl-CoA dehydratase (3-hydroxybutanoyl-CoA), EC 4.2.1.55
   (S)-3-Hydroxybutanoyl-CoA <-> Crotonoyl-CoA + H2O  (cytosol)
   Genes: WP_084409721.1 or WP_084409846.1 or WP_084410405.1 or WP_084411017.1

3. Acyl-CoA dehydrogenase (hexanoyl-CoA), EC 1.3.99.3
   FAD + Hexanoyl-CoA (n-C6:0CoA) <-> FADH2 + Trans-Hex-2-enoyl-CoA  (cytosol)
   Genes: WP_084408191.1 or WP_084410402.1

4. 3-hydroxyacyl-CoA dehydratase (3-hydroxyhexanoyl-CoA), EC 4.2.1.74
   (S)-3-Hydroxyhexanoyl-CoA <-> H2O + Trans-Hex-2-enoyl-CoA  (cytosol)
   Genes: WP_084409721.1 or WP_084409846.1 or WP_084410405.1 or WP_084411017.1

5. Acyl-CoA dehydrogenase (octanoyl-CoA), EC 1.3.99.3
   FAD + Octanoyl-CoA (n-C8:0CoA) <-> FADH2 + Trans-Oct-2-enoyl-CoA  (cytosol)
   Genes: WP_084408191.1 or WP_084410402.1

6. 3-hydroxyacyl-CoA dehydratase (3-hydroxyoctanoyl-CoA), EC 4.2.1.74
   (S)-3-Hydroxyoctanoyl-CoA <-> H2O + Trans-Oct-2-enoyl-CoA  (cytosol)
   Genes: WP_084409721.1 or WP_084409846.1 or WP_084410405.1 or WP_084411017.1

7. Acyl-CoA dehydrogenase (dodecanoyl-CoA), EC 1.3.99.3
   Dodecanoyl-CoA (n-C12:0CoA) + FAD -> Trans-Dodec-2-enoyl-CoA + FADH2  (cytosol)
   Genes: WP_084408191.1 or WP_084410402.1

8. 3-hydroxyacyl-CoA dehydratase (3-hydroxydodecanoyl-CoA), EC 4.2.1.74
   (S)-3-Hydroxydodecanoyl-CoA <-> Trans-Dodec-2-enoyl-CoA + H2O  (cytosol)
   Genes: WP_084409721.1 or WP_084409846.1 or WP_084410405.1 or WP_084411017.1

9. Acyl-CoA dehydrogenase (tetradecanoyl-CoA), EC 1.3.99.3
   FAD + Tetradecanoyl-CoA (n-C14:0CoA) <-> FADH2 + Trans-Tetradec-2-enoyl-CoA  (cytosol)
   Genes: WP_084408191.1 or WP_084410402.1

10. 3-cis-2-trans-enoyl-CoA isomerase, EC 5.3.3.8
   Tetradecenoyl-CoA (n-C14:1CoA) <-> Trans-Tetradec-2-enoyl-CoA  (cytosol)
   Genes: WP_084409846.1 or WP_084410405.1 or WP_084410557.1 or WP_084411017.1 or WP_084411467.1

11. 3-hydroxyacyl-CoA dehydratase (3-hydroxytetradecanoyl-CoA), EC 4.2.1.74
   (S)-3-Hydroxytetradecanoyl-CoA <-> H2O + Trans-Tetradec-2-enoyl-CoA  (cytosol)
   Genes: WP_084409721.1 or WP_084409846.1 or WP_084410405.1 or WP_084411017.1

12. Acyl-CoA dehydrogenase (octadecanoyl-CoA)
   FAD + Stearoyl-CoA (n-C18:0CoA) <-> FADH2 + Trans-Octadec-2-enoyl-CoA  (cytosol)
   Genes: WP_084408191.1 or WP_084410402.1

13. 3-cis-2-trans-enoyl-CoA isomerase, EC 5.3.3.8
   Octadecenoyl-CoA (n-C18:1CoA) <-> Trans-Octadec-2-enoyl-CoA  (cytosol)
   Genes: WP_084409846.1 or WP_084410405.1 or WP_084410557.1 or WP_084411017.1 or WP_084411467.1

14. 3-hydroxyacyl-CoA dehydratase (3-hydroxyoctadecanoyl-CoA), EC 4.2.1.134
   (S)-3-Hydroxyoctadecanoyl-CoA <-> H2O + Trans-Octadec-2-enoyl-CoA  (cytosol)
   Genes: WP_084409846.1 or WP_084410405.1 or WP_084411017.1

15. 3-cis-2-trans-enoyl-CoA isomerase, EC 5.3.3.8
   Hexadecenoyl-CoA (n-C16:1CoA) <-> Trans-Hexadec-2-enoyl-CoA  (cytosol)
   Genes: WP_084409846.1 or WP_084410405.1 or WP_084410557.1 or WP_084411017.1 or WP_084411467.1

16. Acyl-CoA dehydrogenase (hexadecanoyl-CoA), EC 1.3.99.3
   FAD + Palmitoyl-CoA (n-C16:0CoA) <-> FADH2 + Trans-Hexadec-2-enoyl-CoA  (cytosol)
   Genes: WP_084408191.1 or WP_084410402.1

17. 3-hydroxyacyl-CoA dehydratase (3-hydroxyhexadecanoyl-CoA), EC 4.2.1.74
   (S)-3-Hydroxyhexadecanoyl-CoA <-> H2O + Trans-Hexadec-2-enoyl-CoA  (cytosol)
   Genes: WP_084409721.1 or WP_084409846.1 or WP_084410405.1 or WP_084411017.1

18. Acetyl-CoA C-acetyltransferase, EC 2.3.1.9
   2 Acetyl-CoA <-> Acetoacetyl-CoA + CoA  (cytosol)
   Genes: WP_084408126.1 or WP_084410403.1 or WP_084410598.1

19. 3-hydroxyacyl-CoA dehydrogenase (acetoacetyl-CoA), EC 1.1.1.35
   Acetoacetyl-CoA + H+ + NADH <-> (S)-3-Hydroxybutanoyl-CoA + NAD+  (cytosol)
   Genes: WP_084410405.1 or WP_084410960.1

20. 3-hydroxyacyl-CoA dehydrogenase (acetoacetyl-CoA), EC 1.1.1.35
   (S)-3-Hydroxybutanoyl-CoA + NAD+ -> Acetoacetyl-CoA + H+ + NADH  (cytosol)
   Genes: WP_084410405.1 or WP_084410557.1 or WP_084411467.1

21. 3-ketoacyl-CoA thiolase, EC 2.3.1.9
   Acetoacetyl-CoA + CoA -> 2 Acetyl-CoA  (cytosol)
   Genes: WP_084410403.1

22. Acetyl-CoA C-acyltransferase (butanoyl-CoA) (r), EC 2.3.1.9
   Acetyl-CoA + Butanoyl-CoA <-> 3-Oxohexanoyl-CoA + CoA  (cytosol)
   Genes: WP_084410403.1 or WP_084413028.1

23. 3-hydroxyacyl-CoA dehydrogenase (3-oxohexanoyl-CoA), EC 1.1.1.35
   3-Oxohexanoyl-CoA + H+ + NADH <-> (S)-3-Hydroxyhexanoyl-CoA + NAD+  (cytosol)
   Genes: WP_084410405.1 or WP_084410960.1 or WP_084413030.1

24. 3-hydroxyacyl-CoA dehydrogenase (3-oxohexanoyl-CoA), EC 1.1.1.35
   (S)-3-Hydroxyhexanoyl-CoA + NAD+ -> 3-Oxohexanoyl-CoA + H+ + NADH  (cytosol)
   Genes: WP_084410405.1 or WP_084410557.1 or WP_084411467.1

25. Acetyl-CoA C-acyltransferase (hexanoyl-CoA) (r), EC 2.3.1.9
   Acetyl-CoA + Hexanoyl-CoA (n-C6:0CoA) <-> 3-Oxooctanoyl-CoA + CoA  (cytosol)
   Genes: WP_084410403.1 or WP_084413028.1

26. 3-hydroxyacyl-CoA dehydrogenase (3-oxooctanoyl-CoA), EC 1.1.1.35
   3-Oxooctanoyl-CoA + H+ + NADH <-> (S)-3-Hydroxyoctanoyl-CoA + NAD+  (cytosol)
   Genes: WP_084410405.1 or WP_084410960.1 or WP_084413030.1

27. 3-hydroxyacyl-CoA dehydrogenase (3-oxooctanoyl-CoA), EC 1.1.1.35
   (S)-3-Hydroxyoctanoyl-CoA + NAD+ -> 3-Oxooctanoyl-CoA + H+ + NADH  (cytosol)
   Genes: WP_084410405.1 or WP_084410557.1 or WP_084411467.1

28. Acetyl-CoA C-acyltransferase (octanoyl-CoA) (r), EC 2.3.1.9
   Acetyl-CoA + Octanoyl-CoA (n-C8:0CoA) <-> 3-Oxodecanoyl-CoA + CoA  (cytosol)
   Genes: WP_084410403.1 or WP_084413028.1

29. 3-hydroxyacyl-CoA dehydrogenase (3-oxodecanoyl-CoA), EC 1.1.1.35
   3-Oxodecanoyl-CoA + H+ + NADH <-> (S)-3-Hydroxydecanoyl-CoA + NAD+  (cytosol)
   Genes: WP_084410405.1 or WP_084410960.1 or WP_084413030.1

30. 3-hydroxyacyl-CoA dehydratase (3-hydroxydecanoyl-CoA), EC 4.2.1.74
   (S)-3-Hydroxydecanoyl-CoA <-> Trans-Dec-2-enoyl-CoA + H2O  (cytosol)
   Genes: WP_084409721.1 or WP_084409846.1 or WP_084410405.1 or WP_084411017.1

31. Acyl-CoA dehydrogenase (decanoyl-CoA), EC 1.3.99.3
   Decanoyl-CoA (n-C10:0CoA) + FAD <-> Trans-Dec-2-enoyl-CoA + FADH2  (cytosol)
   Genes: WP_084408191.1 or WP_084410402.1

32. 3-hydroxyacyl-CoA dehydrogenase (3-oxodecanoyl-CoA), EC 1.1.1.35
   (S)-3-Hydroxydecanoyl-CoA + NAD+ -> 3-Oxodecanoyl-CoA + H+ + NADH  (cytosol)
   Genes: WP_084410405.1 or WP_084410557.1 or WP_084411467.1

33. Acetyl-CoA C-acyltransferase (dodecanoyl-CoA) (r), EC 2.3.1.9
   Acetyl-CoA + Dodecanoyl-CoA (n-C12:0CoA) <-> 3-Oxotetradecanoyl-CoA + CoA  (cytosol)
   Genes: WP_084410403.1

34. 3-hydroxyacyl-CoA dehydrogenase (3-oxotetradecanoyl-CoA), EC 1.1.1.35
   3-Oxotetradecanoyl-CoA + H+ + NADH <-> (S)-3-Hydroxytetradecanoyl-CoA + NAD+  (cytosol)
   Genes: WP_084410405.1 or WP_084410960.1 or WP_084413030.1

35. 3-hydroxyacyl-CoA dehydrogenase (3-oxotetradecanoyl-CoA), EC 1.1.1.35
   (S)-3-Hydroxytetradecanoyl-CoA + NAD+ -> 3-Oxotetradecanoyl-CoA + H+ + NADH  (cytosol)
   Genes: WP_084410405.1 or WP_084410557.1 or WP_084411467.1

36. Acetyl-CoA C-acyltransferase (tetradecanoyl-CoA) (r), EC 2.3.1.9
   Acetyl-CoA + Tetradecanoyl-CoA (n-C14:0CoA) <-> 3-Oxohexadecanoyl-CoA + CoA  (cytosol)
   Genes: WP_084410403.1 or WP_084413028.1

37. 3-hydroxyacyl-CoA dehydrogenase (3-oxohexadecanoyl-CoA), EC 1.1.1.35
   3-Oxohexadecanoyl-CoA + H+ + NADH <-> (S)-3-Hydroxyhexadecanoyl-CoA + NAD+  (cytosol)
   Genes: WP_084410405.1 or WP_084410960.1 or WP_084413030.1

38. 3-hydroxyacyl-CoA dehydrogenase (3-oxohexadecanoyl-CoA), EC 1.1.1.35
   (S)-3-Hydroxyhexadecanoyl-CoA + NAD+ -> 3-Oxohexadecanoyl-CoA + H+ + NADH  (cytosol)
   Genes: WP_084410405.1 or WP_084410557.1 or WP_084411467.1

39. Acetyl-CoA acyltransferase (hexadecanoyl-CoA), (r)
   3-Oxooctadecanoyl-CoA + CoA <-> Acetyl-CoA + Palmitoyl-CoA (n-C16:0CoA)  (cytosol)
   Genes: WP_084410403.1

40. Acetyl-CoA carboxylase, EC 6.4.1.2
   Acetyl-CoA + ATP + Bicarbonate -> ADP + H+ + Malonyl-CoA + Phosphate  (cytosol)
   Genes: WP_084409045.1 and WP_084409046.1 and WP_084409086.1 and WP_084410972.1

41. Malonyl-CoA-ACP transacylase, EC 2.3.1.86
   Acyl carrier protein + Malonyl-CoA <-> CoA + Malonyl-[acyl-carrier protein]  (cytosol)
   Genes: WP_084408893.1 or (WP_084408893.1 and WP_084408895.1)

42. Beta-ketoacyl-ACP synthase, EC 2.3.1.86
   Acetyl-ACP + H+ + Malonyl-[acyl-carrier protein] -> Acyl carrier protein + Acetoacetyl-ACP + CO2  (cytosol)
   Genes: WP_084408441.1 or WP_084408896.1 or WP_084408990.1 or WP_084409271.1

43. Acetyl-CoA ACP transacylase, EC 2.3.1.86
   Acyl carrier protein + Acetyl-CoA <-> Acetyl-ACP + CoA  (cytosol)
   Genes: WP_084408896.1 or WP_084408990.1 or WP_084409271.1 or (WP_084408895.1 and WP_084408990.1)

44. Beta-ketoacyl-ACP synthase (2), EC 2.3.1.180
   Acetyl-CoA + H+ + Malonyl-[acyl-carrier protein] -> Acetoacetyl-ACP + CO2 + CoA  (cytosol)
   Genes: WP_084408896.1 or WP_084408990.1

45. 3-hydroxy-myristoyl-ACP synthesis
   Dodecanoyl-ACP (n-C12:0ACP) + 2 H+ + Malonyl-[acyl-carrier protein] + NADPH -> (R)-3-Hydroxytetradecanoyl-[acyl-carrier protein] + Acyl carrier protein + CO2 + NADP+  (cytosol)
   Genes: (WP_084408894.1 and WP_084408896.1) or (WP_084408894.1 and WP_084409271.1)

46. Malonyl-ACP decarboxylase, EC 4.1.1.87
   H+ + Malonyl-[acyl-carrier protein] -> Acetyl-ACP + CO2  (cytosol)
   Genes: WP_084408441.1 or WP_084408896.1 or WP_084408990.1 or WP_084409271.1

47. Acetyl-CoA C-acyltransferase (decanoyl-CoA) (r), EC 2.3.1.9
   3-Oxododecanoyl-CoA + CoA -> Acetyl-CoA + Decanoyl-CoA (n-C10:0CoA)  (cytosol)
   Genes: WP_084410403.1

48. 3-hydroxyacyl-CoA dehydrogenase (3-oxododecanoyl-CoA), EC 1.1.1.35
   3-Oxododecanoyl-CoA + H+ + NADH <-> (S)-3-Hydroxydodecanoyl-CoA + NAD+  (cytosol)
   Genes: WP_084410405.1 or WP_084410960.1 or WP_084413030.1

49. 3-hydroxyacyl-CoA dehydrogenase (3-oxododecanoyl-CoA), EC 1.1.1.35
   (S)-3-Hydroxydodecanoyl-CoA + NAD+ -> 3-Oxododecanoyl-CoA + H+ + NADH  (cytosol)
   Genes: WP_084410405.1 or WP_084410557.1 or WP_084411467.1

50. 3-hydroxyacyl-CoA dehydrogenase (3-oxooctadecanoyl-CoA), peroxisomal, EC 1.1.1.35
   3-Oxooctadecanoyl-CoA + H+ + NADH <-> (S)-3-Hydroxyoctadecanoyl-CoA + NAD+  (cytosol)
   Genes: WP_084410405.1 or WP_084410960.1

51. 3-hydroxyacyl-CoA dehydrogenase (3-oxooctadecanoyl-CoA), EC 1.1.1.35
   (S)-3-Hydroxyoctadecanoyl-CoA + NAD+ -> 3-Oxooctadecanoyl-CoA + H+ + NADH  (cytosol)
   Genes: WP_084410405.1 or WP_084410557.1 or WP_084411467.1

Genes: WP_084408126.1, WP_084410403.1, WP_084410598.1, WP_084413028.1, WP_084409045.1, WP_084409046.1, WP_084409086.1, WP_084410972.1, WP_084408191.1, WP_084410402.1, WP_084408896.1, WP_084408990.1, WP_084409271.1, WP_084408895.1, WP_084409846.1, WP_084410405.1, WP_084410557.1, WP_084411017.1, WP_084411467.1, WP_084409721.1, WP_084410960.1, WP_084413030.1, WP_084408441.1, WP_084408894.1, WP_084408893.1

Subsystem: Membrane Lipid Metabolism